Carbohydrate-active enzymes of one genome, by CAZy family (locus or protein name [GenBank protein]).
Glycoside Hydrolases (GH) in 4 proteins; GlycosylTransferases (GT) in 8 proteins; Carbohydrate Esterases (CE) in 1 proteins; Carbohydrate-Binding Modules (CBM) in 4 proteins

GH77
  BBV16_00460 [AOQ18883.1]
GH171
  BBV16_03300 [AOQ19374.1]
GT5
  BBV16_04380 (fragment) [AOQ19554.1]
GT19
  BBV16_02215 [AOQ19185.1]
GT28
  BBV16_04190 [AOQ19522.1]
GT30
  BBV16_01125 [AOQ18996.1]
GT35
  BBV16_01340 [AOQ19033.1]
GT44
  BBV16_00870 (fragment) [AOQ18955.1]
GT119
  BBV16_04185 [AOQ19521.1]
  BBV16_03965 [AOQ19488.1]
CE11
  BBV16_02910 [AOQ19305.1]
CBM48+GH13
  BBV16_04765 [AOQ19619.1]
  BBV16_00230 [AOQ19631.1]
CBM50
  BBV16_03275 [AOQ19371.1]
CBM50+CBM50
  BBV16_04180 [AOQ19520.1]

Together, these records describe Chlamydia trachomatis SB013321.